Entner-Doudoroff pathway in Roseobacter cerasinus

Class: Carbohydrate metabolism. Proteins placed by automatic annotation (unreviewed entries).

Member: phosphogluconate dehydratase (EC 4.2.1.12). Genes: edd (So717_15550, A0A640VQ47)
  6-phospho-D-gluconate = 2-dehydro-3-deoxy-6-phospho-D-gluconate + H2O [RHEA:17277]
